One subsystem of Gut microbiome atlas model msp_0931, a genome-scale metabolic model of unclassified Clostridiales 5 (metagenomic species pangenome msp_0931): 17 reactions.
The model file names no subsystems; reactions are grouped by the subsystem or pathway that their identifiers have in BiGG, VMH, KEGG or MetaCyc, so a group may be only a fragment of its pathway.

- ATP + H+ + L-Tyrosine + tRNA(Tyr) => PPi + AMP + L-Tyrosyl-tRNA(Tyr) in the cytosol. L-Tyrosine:tRNA(Tyr) ligase (AMP-forming) (EC 6.1.1.1), no gene assigned.
- ATP + L-Alanine + H+ + tRNA(Ala) => PPi + AMP + L-Alanyl-tRNA in the cytosol. L-Alanine:tRNA(Ala) ligase (AMP-forming) (EC 6.1.1.7), no gene assigned.
- ATP + L-Arginine + H+ + tRNA(Arg) => PPi + AMP + L-Arginyl-tRNA in the cytosol. L-Arginine:tRNA(Arg) ligase (AMP-forming) (EC 6.1.1.19), no gene assigned.
- ATP + H+ + L-Cysteine + tRNA(Cys) => PPi + AMP + L-Cysteinyl-tRNA(Cys) in the cytosol. L-Cysteine:tRNA(Cys) ligase (AMP-forming) (EC 6.1.1.16), no gene assigned.
- ATP + L-Glutamine + H+ + tRNA(Gln) => PPi + AMP + Gln-tRNA(Gln) in the cytosol. L-Glutamine:tRNA(Gln) ligase (AMP-forming) (EC 6.1.1.18), no gene assigned.
- ATP + Glycine + H+ + tRNA(Gly) => PPi + AMP + Glycyl-tRNA(Gly) in the cytosol. Glycine:tRNA(Gly) ligase (AMP-forming) (EC 6.1.1.14), no gene assigned.
- ATP + H+ + L-Histidine + tRNA(His) => PPi + AMP + L-Histidyl-tRNA(His) in the cytosol. L-Histidine:tRNA(His) ligase (AMP-forming) (EC 6.1.1.21), no gene assigned.
- ATP + H+ + L-Isoleucine + tRNA(Ile) => PPi + AMP + L-Isoleucyl-tRNA(Ile) in the cytosol. L-Isoleucine:tRNA(Ile) ligase (AMP-forming) (EC 6.1.1.5), no gene assigned.
- ATP + H+ + L-Leucine + tRNA(Leu) => PPi + AMP + L-Leucyl-tRNA in the cytosol. L-Leucine:tRNA(Leu) ligase (AMP-forming) (EC 6.1.1.4), no gene assigned.
- ATP + L-Methionine + H+ + tRNA(Met) => PPi + AMP + L-Methionyl-tRNA in the cytosol. L-Methionine:tRNAMet ligase (AMP-forming) (EC 6.1.1.10), no gene assigned.
- ATP + L-Phenylalanine + H+ + tRNA(Phe) => PPi + AMP + L-Phenylalanyl-tRNA(Phe) in the cytosol. L-Phenylalanine:tRNA(Ala) ligase (AMP-forming) (EC 6.1.1.20), no gene assigned.
- ATP + H+ + L-Proline + tRNA(Pro) => PPi + AMP + L-Prolyl-tRNA(Pro) in the cytosol. L-Proline:tRNA(Pro) ligase (AMP-forming) (EC 6.1.1.15), no gene assigned.
- ATP + L-Serine + tRNA(Ser) => PPi + AMP + L-Seryl-tRNA(Ser) in the cytosol. L-Serine:tRNA(Ser) ligase (AMP-forming) (EC 6.1.1.11), no gene assigned.
- ATP + L-Threonine + tRNA(Thr) => PPi + AMP + L-Threonyl-tRNA(Thr) in the cytosol. L-Threonine:tRNA(Thr) ligase (AMP-forming) (EC 6.1.1.3), no gene assigned.
- ATP + L-Tryptophan + H+ + tRNA(Trp) => PPi + AMP + L-Tryptophanyl-tRNA(Trp) in the cytosol. L-Tryptophan -tRNA(Trp) ligase (AMP-forming) (EC 6.1.1.2), no gene assigned.
- ATP + H+ + L-Valine + tRNA(Val) => PPi + AMP + L-Valyl-tRNA(Val) in the cytosol. L-Valine:tRNAVal ligase (AMP-forming) (EC 6.1.1.9), no gene assigned.
- ATP + L-Aspartate + H+ + tRNA(Asp) => PPi + AMP + L-Aspartyl-tRNA(Asp) in the cytosol. L-Aspartate:tRNA(Asp) ligase (AMP-forming) (EC 6.1.1.12, 6.1.1.23), no gene assigned.

Subsystem: Aminoacyl-tRNA biosynthesis